Organism: Saccharum spontaneum
Source: MapMan bin assignment (PLAZA 5.0)

NuA4 acetyltransferase complex (36):
Sspon.01G0000620-2B, Sspon.01G0034850-1B, Sspon.01G0034850-2D, Sspon.01G0050280-1C, Sspon.01G0050280-2D, Sspon.01G0050420-1C, Sspon.02G0002190-1A, Sspon.02G0002190-1P, Sspon.02G0002280-1A, Sspon.02G0002280-2B, Sspon.02G0002280-3C, Sspon.02G0047490-1C, Sspon.02G0047490-2D, Sspon.03G0003410-1A, Sspon.03G0003410-1P, Sspon.03G0003410-2C, Sspon.03G0012710-1A, Sspon.03G0012710-2B, Sspon.03G0026310-1B, Sspon.03G0026310-1P, Sspon.03G0026310-2C, Sspon.03G0026310-2P, Sspon.04G0013340-1A, Sspon.04G0013340-2B, Sspon.04G0015530-1A,
Sspon.04G0015530-2B, Sspon.04G0015530-3C, Sspon.04G0015530-4D, Sspon.04G0026560-1B, Sspon.04G0029280-1B, Sspon.07G0000180-1A, Sspon.07G0004490-1A, Sspon.07G0004490-2D, Sspon.08G0015980-1A, Sspon.08G0015980-2B, Sspon.08G0015980-3D

Acetyltransferase (7):
Sspon.02G0054190-1C, Sspon.02G0054190-2D, Sspon.04G0018740-1A, Sspon.04G0018740-1P, Sspon.04G0018740-2B, Sspon.04G0018740-3C, Sspon.04G0018740-4D

MapMan bin: Chromatin organisation > post-translational histone modification > histone acetylation
Identifier: 12.3.1
Parent bin: Chromatin organisation > post-translational histone modification
Child terms with annotated genes: Chromatin organisation > post-translational histone modification > histone acetylation > NuA4 histone acetyltransferase complex (36); Chromatin organisation > post-translational histone modification > histone acetylation > histone acetyltransferase (HAC/HPCAT) (7)
